Organism: Marinobacterium lutimaris. Proteins placed by automatic annotation (unreviewed entries).

Sub-pathway: L-glutamate and succinate from L-arginine
Step 2 of 5: N-succinylarginine dihydrolase (EC 3.5.3.23). Genes: astB (SAMN05444390_1011806, A0A1H5YM05)
  N(2)-succinyl-L-arginine + 2 H2O + 2 H(+) = N(2)-succinyl-L-ornithine + 2 NH4(+) + CO2 [RHEA:19533]
Step 4 of 5: succinylglutamate-semialdehyde dehydrogenase (EC 1.2.1.71). Genes: astD (SAMN05444390_1011805, A0A1H5YKI3)
  N-succinyl-L-glutamate 5-semialdehyde + NAD(+) + H2O = N-succinyl-L-glutamate + NADH + 2 H(+) [RHEA:10812]

Pathway: L-arginine degradation via AST pathway (amino-acid degradation) in Marinobacterium lutimaris.
